Tetrahydrofolate interconversion in Microbacterium paludicola

Class: One-carbon metabolism. Proteins placed by automatic annotation (unreviewed entries).

Member: glycine hydroxymethyltransferase (EC 2.1.2.1). Genes: glyA (E4U02_15050, A0A4Y9FLP8)
  (6R)-5,10-methylene-5,6,7,8-tetrahydrofolate + glycine + H2O = (6S)-5,6,7,8-tetrahydrofolate + L-serine [RHEA:15481]
Member: methylenetetrahydrofolate reductase (NADH) (EC 1.5.1.54); methylenetetrahydrofolate reductase [NAD(P)H] (EC 1.5.1.20). Genes: E4U02_11255 (A0A4Y9FVR6)
  (6S)-5-methyl-5,6,7,8-tetrahydrofolate + NAD(+) = (6R)-5,10-methylene-5,6,7,8-tetrahydrofolate + NADH + H(+) [RHEA:19821]
Member: methylenetetrahydrofolate dehydrogenase (NADP(+)) (EC 1.5.1.5); methenyltetrahydrofolate cyclohydrolase (EC 3.5.4.9). Genes: folD (E4U02_15045, A0A4Y9FNL4)
  (6R)-5,10-methylene-5,6,7,8-tetrahydrofolate + NADP(+) = (6R)-5,10-methenyltetrahydrofolate + NADPH [RHEA:22812]
  (6R)-5,10-methenyltetrahydrofolate + H2O = (6R)-10-formyltetrahydrofolate + H(+) [RHEA:23700]
